AGORA2 Enterobacter hormaechei ATCC 49162: Valine, leucine, and isoleucine metabolism
Organism: Enterobacter hormaechei ATCC 49162
32 reactions and 42 genes.

- 2 isobutyryl-CoA(4-) + O2 -> 2 2-Methylprop-2-enoyl-CoA + 2 H2O in the cytosol. acyl-CoA dehydrogenase (Isobutiryl-CoA) (EC 1.3.8.1), encoded by BH712_RS09930. MetaNetX MNXR428.
- L-2-aminoadipate(1-) + 3 ATP + L-cysteine + H2O + L-valine <-> 3 AMP + delta(L-2-Aminoadipyl)-L-cysteinyl-D-valine + 3 H+ + 3 Diphosphate in the cytosol. L-2-aminohexanedioate:L-cysteine:L-valine ligase (AMP-forming, valine-inverting), encoded by gshB [WP_006811923.1].
- L-leucine <-> (3R)-beta-Leucine in the cytosol. (2S)-alpha-Leucine 2,3-aminomutase, encoded by BH712_RS17285.
- (R)-2,3-Dihydroxy-3-methylbutanoate -> 3-methyl-2-oxobutanoate + H2O in the cytosol. dihydroxy-acid dehydratase (2,3-dihydroxy-3-methylbutanoate) (EC 4.2.1.9), encoded by 888063.3.1872.peg or 888063.3.81.peg. MetaNetX MNXR68691.
- 3-Carboxy-3-hydroxy-4-methylpentanoate + CoA + H+ <-> 3-methyl-2-oxobutanoate + Acetyl-CoA + H2O in the cytosol. 3-methyl-2-oxobutanoate synthase (EC 2.3.3.13, 4.1.3.12), encoded by 888063.3.1674.peg or 888063.3.3410.peg. MetaNetX MNXR3135.
- 2-Oxoglutarate + L-valine <-> 3-methyl-2-oxobutanoate + L-glutamate in the cytosol. Valine Transaminase (EC 2.6.1.42, 2.6.1.6), encoded by 888063.3.82_18.peg. KEGG R01214; MetaNetX MNXR96230.
- Pyruvate + L-valine <-> 3-methyl-2-oxobutanoate + L-alanine in the cytosol. Valine-pyruvate aminotransferase, reversible (EC 2.6.1.66), encoded by 888063.3.53.peg. MetaNetX MNXR5342.
- 2-Oxoglutarate + L-isoleucine <-> 3-methyl-2-oxopentanoate + L-glutamate in the cytosol. Isoleucine Transaminase (EC 2.6.1.42), encoded by 888063.3.82_18.peg. Rhea 24804; KEGG R02199; MetaNetX MNXR96228.
- 3-methyl-2-oxopentanoate + CoA + NAD+ -> 2-methylbutanoyl-CoA(4-) + CO2 + NADH in the cytosol. 2-oxoisovalerate dehydrogenase (acylating; 3-methyl-2-oxopentanoate) (EC 1.2.1.25), no gene assigned. MetaNetX MNXR79602.
- 2 2-methylbutanoyl-CoA(4-) + O2 -> 2 2-methylcrotonoyl-CoA(4-) + 2 H2O in the cytosol. (S)-2-methylbutanoyl-CoA:oxygen 2,3-oxidoreductase (EC 1.3.8.1), encoded by BH712_RS09930. MetaNetX MNXR79601.
- 2-Oxoglutarate + L-leucine <-> 4-methyl-2-oxopentanoate + L-glutamate in the cytosol. Leucine Transaminase (EC 2.6.1.42, 2.6.1.6, 2.6.1.67), encoded by 888063.3.82_18.peg. Rhea 18324; KEGG R01090; MetaNetX MNXR96229.
- 4-methyl-2-oxopentanoate + CoA + NAD+ <-> CO2 + Isovaleryl-CoA + NADH in the cytosol. 2-oxoisovalerate dehydrogenase (acylating; 4-methyl-2-oxopentaoate) (EC 1.2.1.25), no gene assigned. MetaNetX MNXR3955.
- 3-hydroxy-2-methylpropanoate + NAD+ -> 2-methyl-3-oxopropanoate + H+ + NADH in the cytosol. 3 hydroxyisobutyrate dehydrogenase (EC 1.1.1.31), encoded by BH712_RS16950 or BH712_RS15710. MetaNetX MNXR2960.
- D-erythro-3-Methylmalate + NAD+ -> 2-Oxobutanoate + CO2 + NADH in the cytosol. (2R,3S)-3-methylmalate:NAD+ oxidoreductase, encoded by 888063.3.1675.peg.
- 2-Oxobutanoate + Hydroxy ethyl Thiamin diphosphate <-> (S)-2-Aceto-2-hydroxybutanoate + Thiamine diphosphate in the cytosol. (S)-2-Aceto-2-hydroxybutanoate pyruvate-lyase (carboxylating) (EC 2.2.1.6), encoded by 888063.3.1671_7.peg or 888063.3.1672_6.peg or 888063.3.275_6.peg or 888063.3.276_7.peg or 888063.3.83_7.peg or 888063.3.84_6.peg. MetaNetX MNXR79679.
- (S)-2-Aceto-2-hydroxybutanoate <-> (R)-3-Hydroxy-3-methyl-2-oxopentanoate in the cytosol. (S)-2-Aceto-2-hydroxybutanoate isomerase (EC 1.1.1.86, 5.4.99.3), encoded by (ilvC [WP_006808634.1] or BH712_RS15480) or (BH712_RS15480 or ilvC [WP_006808634.1]). MetaNetX MNXR76597.
- (R)-2,3-Dihydroxy-3-methylpentanoate + NADP+ <-> (R)-3-Hydroxy-3-methyl-2-oxopentanoate + H+ + NADPH in the cytosol. (R)-2,3-Dihydroxy-3-methylpentanoate:NADP+ oxidoreductase (EC 1.1.1.86), encoded by (BH712_RS15480 or ilvC [WP_006808634.1]) or (ilvC [WP_006808634.1] or BH712_RS15480). MetaNetX MNXR83171.
- (S)-2-Aceto-2-hydroxybutanoate + H+ + NADPH <-> (R)-2,3-Dihydroxy-3-methylpentanoate + NADP+ in the cytosol. ketol-acid reductoisomerase (2-Acetolactate) (EC 1.1.1.86), encoded by 888063.3.78.peg.
- (R)-2,3-Dihydroxy-3-methylpentanoate -> 3-methyl-2-oxopentanoate + H2O in the cytosol. Dihydroxy-acid dehydratase (2,3-dihydroxy-3-methylpentanoate) (EC 4.2.1.9), encoded by 888063.3.1872.peg or 888063.3.81.peg. MetaNetX MNXR79704.
- H+ + Pyruvate + Thiamine diphosphate -> CO2 + Hydroxy ethyl Thiamin diphosphate in the cytosol. pyruvatethiamin diphosphate acetaldehydetransferase (EC 2.2.1.6), encoded by BH712_RS16875 or ((BH712_RS15455 or ilvN [WP_001252742.1] or BH712_RS10650 or BH712_RS14360) and (BH712_RS15450 or BH712_RS14365 or BH712_RS10655)) or BH712_RS08025 or BH712_RS10470 or (ilvB [WP_006808801.1] or alsS [WP_006809699.1]) or BH712_RS16875. MetaNetX MNXR73600.
- (S)-2-Acetolactate + Thiamine diphosphate <-> Hydroxy ethyl Thiamin diphosphate + Pyruvate in the cytosol. 2-Acetolactate pyruvate-lyase (carboxylating) (EC 2.2.1.6), encoded by 888063.3.1671_7.peg or 888063.3.1672_6.peg or 888063.3.275_6.peg or 888063.3.276_7.peg or 888063.3.83_7.peg or 888063.3.84_6.peg. MetaNetX MNXR70454.
- H+ + 2 Pyruvate -> (S)-2-Acetolactate + CO2 in the cytosol. acetolactate synthase (EC 2.2.1.6), encoded by alsS [WP_006809699.1] or ilvB [WP_006808801.1]. MetaNetX MNXR68259.
- (S)-2-Acetolactate <-> 2-Oxo-3-hydroxyisovalerate in the cytosol. (S)-2-Acetolactate isomerase (EC 5.4.99.3, 1.1.1.86), encoded by 888063.3.78.peg. MetaNetX MNXR74397.
- (R)-2,3-Dihydroxy-3-methylbutanoate + NADP+ <-> 2-Oxo-3-hydroxyisovalerate + H+ + NADPH in the cytosol. ketol-acid reductoisomerase (2,3-dihydroxy-3-methylbutanoate) (EC 1.1.1.86), encoded by 888063.3.78.peg. MetaNetX MNXR74267.
- (R)-2,3-Dihydroxy-3-methylbutanoate + NADP+ <-> (S)-2-Acetolactate + H+ + NADPH in the cytosol. ketol-acid reductoisomerase (2,3-dihydroxy-3-methylbutanoate) (EC 1.1.1.86), encoded by 888063.3.78.peg. MetaNetX MNXR69294.
- S-Acetyldihydrolipoamide + Thiamine diphosphate -> Hydroxy ethyl Thiamin diphosphate + lipoamide in the cytosol. Lipoamide synthase (EC 1.2.4.1), encoded by BH712_RS10470. MetaNetX MNXR79609.
- 3-Carboxy-2-hydroxy-4-methylpentanoate + NAD+ <-> 3-Carboxy-4-methyl-2-oxopentanoate + H+ + NADH in the cytosol. 3-isopropylmalate dehydrogenase (EC 1.1.1.85), encoded by 888063.3.1675.peg. MetaNetX MNXR3132.
- 3-Carboxy-4-methyl-2-oxopentanoate + H+ -> 4-methyl-2-oxopentanoate + CO2 in the cytosol. 2-Oxo-4-methyl-3-carboxypentanoate decarboxylation (EC 1.1.1.85), no gene assigned. MetaNetX MNXR3962.
- 3-Carboxy-2-hydroxy-4-methylpentanoate <-> 2-Isopropylmaleate + H2O in the cytosol. 3-isopropylmalate dehydratase (EC 4.2.1.33), encoded by 888063.3.1676_15.peg or 888063.3.1677_16.peg. MetaNetX MNXR3134.
- 2-Isopropylmaleate + H2O <-> 3-Carboxy-3-hydroxy-4-methylpentanoate in the cytosol. 2-isopropylmalate hydratase (EC 4.2.1.33), encoded by 888063.3.1676_15.peg or 888063.3.1677_16.peg. MetaNetX MNXR3133.
- 2-methylacetoacetyl-CoA(4-) + CoA -> Acetyl-CoA + Propanoyl-CoA in the cytosol. 2-Methylacetyl-CoA thiolase (EC 2.3.1.16), encoded by BH712_RS03115 or fadI [WP_006811425.1] or BH712_RS22100 or BH712_RS15705 or BH712_RS16945 or fadA [WP_006808595.1]. MetaNetX MNXR342.
- L-erythro-3-Methylmalyl-CoA <-> H2O + H+ + Mesaconyl-CoA in the cytosol. (2R,3S)-2-methylmalyl-CoA hydro-lyase (2-methylfumaryl-CoA-forming), encoded by I6L63_RS08795 [WP_006810833.1] or BH712_RS15710 or BH712_RS16950.

Genes: BH712_RS15480, ilvC, 888063.3.1674.peg, 888063.3.3410.peg, 888063.3.1671_7.peg, 888063.3.1672_6.peg, 888063.3.275_6.peg, 888063.3.276_7.peg, 888063.3.83_7.peg, 888063.3.84_6.peg, alsS, ilvB, BH712_RS16875, BH712_RS15455, ilvN, BH712_RS10650, BH712_RS14360, BH712_RS15450, BH712_RS14365, BH712_RS10655, BH712_RS08025, BH712_RS10470, BH712_RS09930, gshB, 888063.3.78.peg, BH712_RS17285, 888063.3.1872.peg, 888063.3.81.peg, BH712_RS16950, BH712_RS15710, 888063.3.82_18.peg, 888063.3.1675.peg, 888063.3.1676_15.peg, 888063.3.1677_16.peg, BH712_RS03115, fadI, BH712_RS22100, BH712_RS15705, BH712_RS16945, fadA, I6L63_RS08795, 888063.3.53.peg